# Pentose and glucuronate interconversions - Telmatocola sphagniphila
KEGG pathway tsph00040
Organism: Telmatocola sphagniphila (Prokaryotes > Bacteria > Planctomycetota > Telmatocola)
Projected from a reference pathway through KEGG orthologs, so not all of it need apply to this organism.
Class: Metabolism > Carbohydrate metabolism

Reactions
UDP-glucose <=> UDP-glucuronate. UDP-glucose + H2O + 2 NAD+ <=> UDP-glucuronate + 2 NADH + 2 H+ (R00286, EC 1.1.1.22). Catalysed by UDPglucose 6-dehydrogenase: KIH39_24230.
D-Xylulose <=> D-Xylulose 5-phosphate. ATP + D-Xylulose <=> ADP + D-Xylulose 5-phosphate (R01639, EC 2.7.1.17). Catalysed by xylulokinase: KIH39_04105.
D-Galacturonate => L-Galactonate. L-Galactonate + NADP+ <=> D-Galacturonate + NADPH + H+ (R07676, EC 1.1.1.-). Catalysed by D-galacturonate reductase: KIH39_05600.
D-Galacturonate => L-Galactonate. L-Galactonate + NAD+ <=> D-Galacturonate + NADH + H+ (R10565, EC 1.1.1.-). Catalysed by D-galacturonate reductase: KIH39_05600.
D-Glucose 1-phosphate => UDP-glucose. UTP + D-Glucose 1-phosphate <=> Diphosphate + UDP-glucose (R00289, EC 2.7.7.9). Catalysed by UTP--glucose-1-phosphate uridylyltransferase: KIH39_24135.
D-Glucuronate <=> D-Fructuronate (R01482, EC 5.3.1.12). Catalysed by glucuronate isomerase: KIH39_11330.
D-Galacturonate <=> D-Tagaturonate (R01983, EC 5.3.1.12). Catalysed by glucuronate isomerase: KIH39_11330.
D-Xylose => D-Xylonolactone. D-Xylose + NAD+ <=> D-Xylonolactone + NADH + H+ (R01429, EC 1.1.1.121, 1.1.1.175). Catalysed by D-xylose 1-dehydrogenase (NADP+, D-xylono-1,5-lactone-forming): KIH39_05735.
D-Xylonate <=> 2-Dehydro-3-deoxy-D-xylonate. D-Xylonate <=> 2-Dehydro-3-deoxy-D-xylonate + H2O (R02429, EC 4.2.1.82). Catalysed by xylonate dehydratase: KIH39_25215.
2-Dehydro-3-deoxy-D-xylonate => 2,5-Dioxopentanoate. 2-Dehydro-3-deoxy-D-xylonate <=> 2,5-Dioxopentanoate + H2O (R09186, EC 4.2.1.141). Catalysed by 2-dehydro-3-deoxy-D-arabinonate dehydratase: KIH39_25615.
D-Xylose => D-Xylonolactone. D-Xylose + NADP+ <=> D-Xylonolactone + NADPH + H+ (R01430, EC 1.1.1.179). Catalysed by D-xylose 1-dehydrogenase (NADP+, D-xylono-1,5-lactone-forming): KIH39_05735.
D-Xylose <=> D-Xylulose (R01432, EC 5.3.1.5). Catalysed by xylose isomerase: xylA (KIH39_17030).
D-Tagaturonate <=> D-Fructuronate (R11624, EC 5.1.2.7). Catalysed by tagaturonate epimerase: KIH39_05950.
D-Ribulose 5-phosphate <=> D-Xylulose 5-phosphate (R01529, EC 5.1.3.1). Catalysed by ribulose-phosphate 3-epimerase: rpe (KIH39_05260).
L-Ribulose 5-phosphate <=> L-Xylulose 5-phosphate (R03244, EC 5.1.3.22). Catalysed by L-ribulose-5-phosphate 3-epimerase: KIH39_12845, KIH39_13170, KIH39_17180, KIH39_01785.
